A KEGG organism pathway
Organism: Alistipes indistinctus (Prokaryotes > Bacteria > Bacteroidota > Alistipes)
The steps and any description are KEGG's general ones. This genome's genes are matched to them by orthology.

[Reaction sequence 1]
1) D-Fructose 6-phosphate <=> D-Mannose 6-phosphate. D-Mannose 6-phosphate <=> D-Fructose 6-phosphate (R00772, EC 5.3.1.8). Catalysed by mannose-6-phosphate isomerase: AI2BBH_11290.
2) D-Mannose 6-phosphate <=> D-Mannose 1-phosphate (R01818, EC 5.4.2.8). Catalysed by phosphomannomutase: AI2BBH_01050.
3) D-Mannose 1-phosphate <=> GDP-mannose. GTP + D-Mannose 1-phosphate <=> Diphosphate + GDP-mannose (R00885, EC 2.7.7.13). Catalysed by mannose-1-phosphate guanylyltransferase: AI2BBH_02440.

[Reaction sequence 2]
1) UDP-glucose => UDP-glucuronate. UDP-glucose + H2O + 2 NAD+ <=> UDP-glucuronate + 2 NADH + 2 H+ (R00286, EC 1.1.1.22). Catalysed by UDPglucose 6-dehydrogenase: AI2BBH_07940, AI2BBH_09250.
2) UDP-glucuronate <=> UDP-D-galacturonate (R01385, EC 5.1.3.6). Catalysed by UDP-glucuronate 4-epimerase: AI2BBH_07910.

[Reaction sequence 3]
1) UDP-glucose <=> UDP-alpha-D-galactose (R00291, EC 5.1.3.2). Catalysed by UDP-glucose 4-epimerase: AI2BBH_11300.
2) UDP-alpha-D-galactose <=> UDP-alpha-D-galactofuranose (R00505, EC 5.4.99.9). Catalysed by UDP-galactopyranose mutase: AI2BBH_09510.

[Reaction sequence 4]
1) L-Fucose => L-Fucose 1-phosphate. ATP + L-Fucose <=> ADP + L-Fucose 1-phosphate (R03161, EC 2.7.1.52). Catalysed by fucokinase / fucose-1-phosphate guanylyltransferase: AI2BBH_01730.
2) L-Fucose 1-phosphate <=> GDP-L-fucose. GTP + L-Fucose 1-phosphate <=> Diphosphate + GDP-L-fucose (R01951, EC 2.7.7.30). Catalysed by fucokinase / fucose-1-phosphate guanylyltransferase: AI2BBH_01730.

[Reaction sequence 5 (genes listed for only part of it)]
1) D-Fructose 6-phosphate => D-Glucosamine 6-phosphate. L-Glutamine + D-Fructose 6-phosphate <=> L-Glutamate + D-Glucosamine 6-phosphate (R00768, EC 2.6.1.16). Catalysed by glutamine---fructose-6-phosphate transaminase (isomerizing): glmS (AI2BBH_23450).
2) D-Glucosamine 6-phosphate <=> alpha-D-Glucosamine 1-phosphate. Reaction R02060. No gene is listed for this step.
3) alpha-D-Glucosamine 1-phosphate => N-Acetyl-alpha-D-glucosamine 1-phosphate. Reaction R05332. No gene is listed for this step.
4) N-Acetyl-alpha-D-glucosamine 1-phosphate => UDP-N-acetyl-alpha-D-glucosamine. Reaction R00416. No gene is listed for this step.
5) UDP-N-acetyl-alpha-D-glucosamine => UDP-N-acetyl-3-(1-carboxyvinyl)-D-glucosamine. Phosphoenolpyruvate + UDP-N-acetyl-alpha-D-glucosamine <=> UDP-N-acetyl-3-(1-carboxyvinyl)-D-glucosamine + Orthophosphate (R00660, EC 2.5.1.7). Catalysed by UDP-N-acetylglucosamine 1-carboxyvinyltransferase: murA (AI2BBH_09820).
6) UDP-N-acetyl-3-(1-carboxyvinyl)-D-glucosamine => UDP-N-acetylmuramate. UDP-N-acetylmuramate + NAD+ <=> UDP-N-acetyl-3-(1-carboxyvinyl)-D-glucosamine + NADH + H+ (R03191, EC 1.3.1.98). Catalysed by UDP-N-acetylmuramate dehydrogenase: murB (AI2BBH_02480). Alternatively: UDP-N-acetylmuramate + NADP+ <=> UDP-N-acetyl-3-(1-carboxyvinyl)-D-glucosamine + NADPH + H+ (R03192, EC 1.3.1.98). Catalysed by UDP-N-acetylmuramate dehydrogenase: murB.

[Reaction sequence 6 (genes listed for only part of it)]
1) alpha-D-Glucose => alpha-D-Glucose 6-phosphate. ATP + alpha-D-Glucose <=> ADP + alpha-D-Glucose 6-phosphate (R01786, EC 2.7.1.2). Catalysed by glucokinase: AI2BBH_09610, AI2BBH_18360.
2) alpha-D-Glucose 6-phosphate <=> D-Glucose 1-phosphate. D-Glucose 1-phosphate <=> alpha-D-Glucose 6-phosphate (R00959, EC 5.4.2.2). Catalysed by phosphoglucomutase: AI2BBH_00020.
3) D-Glucose 1-phosphate <=> UDP-glucose. Reaction R00289. No gene is listed for this step.

[Further reactions]
- UDP-glucuronate => UDP-D-xylose. UDP-glucuronate <=> UDP-D-xylose + CO2 (R01384, EC 4.1.1.35). Catalysed by UDP-glucuronate decarboxylase: AI2BBH_07420, AI2BBH_07930.
- alpha-D-Galactose => alpha-D-Galactose 1-phosphate. ATP + alpha-D-Galactose <=> ADP + alpha-D-Galactose 1-phosphate (R01092, EC 2.7.1.6). Catalysed by galactokinase: AI2BBH_23870.
- D-Glucosamine 6-phosphate => D-Fructose 6-phosphate. D-Glucosamine 6-phosphate + H2O <=> D-Fructose 6-phosphate + Ammonia (R00765, EC 3.5.99.6). Catalysed by glucosamine-6-phosphate deaminase: nagB_1 (AI2BBH_12080), nagB_2 (AI2BBH_20160), AI2BBH_20170.
- N-Acetyl-D-glucosamine 6-phosphate => D-Glucosamine 6-phosphate. N-Acetyl-D-glucosamine 6-phosphate + H2O <=> D-Glucosamine 6-phosphate + Acetate (R02059, EC 3.5.1.25). Catalysed by N-acetylglucosamine-6-phosphate deacetylase: AI2BBH_12070.
- Chitobiose => N-Acetyl-D-glucosamine. Chitobiose + H2O <=> 2 N-Acetyl-D-glucosamine (R00022, EC 3.2.1.52). Catalysed by hexosaminidase: AI2BBH_23470, AI2BBH_23540, AI2BBH_10150.
- alpha-D-Glucose 6-phosphate <=> beta-D-Fructose 6-phosphate (R02740, EC 5.3.1.9). Catalysed by glucose-6-phosphate isomerase: pgi (AI2BBH_16400).
- alpha-D-Glucose 6-phosphate <=> D-Fructose 6-phosphate (R13199, EC 5.3.1.9). Catalysed by glucose-6-phosphate isomerase: pgi.
- 1,4-beta-D-Xylan => D-Xylose. D-Xylose + 1,4-beta-D-Xylan <=> 1,4-beta-D-Xylan + H2O (R01433, EC 3.2.1.37). Catalysed by xylan 1,4-beta-xylosidase: xynB2 (AI2BBH_07110).
- UDP-L-arabinose <=> UDP-L-arabinofuranose (R09009, EC 5.4.99.9). Catalysed by UDP-galactopyranose mutase: AI2BBH_09510.
- D-Fructose => D-Fructose 6-phosphate. ATP + D-Fructose <=> ADP + D-Fructose 6-phosphate (R00760, EC 2.7.1.4). Catalysed by fructokinase: AI2BBH_11140.

[Other genes on the map]
- neuC (AI2BBH_P060): UDP-N-acetyl glucosamine 2-epimerase [K08068; EC 3.2.1.183]
- neuB (AI2BBH_P070): polyhydroxyalkanoate synthesis repressor PhaR [K01654; EC 2.5.1.56]
- AI2BBH_05550: N-acetylneuraminate lyase [K01639; EC 4.1.3.3]
- porR (AI2BBH_10020): cell surface polysaccharide biosynthesis protein [K13017; EC 2.6.1.98]
- AI2BBH_10010: N-acetyltransferase [K13018; EC 2.3.1.201]

[Compounds on the reference map, across all species]
UDP-glucose; D-Glucose; UDP-N-acetyl-alpha-D-glucosamine; UDP-alpha-D-galactose; D-Fructose 6-phosphate; D-Fructose; GDP-mannose; D-Glucose 1-phosphate; CMP-N-acetylneuraminate; N-Acetyl-D-glucosamine; D-Mannose; UDP-glucuronate; D-Xylose; UDP-D-xylose; D-Glucuronate; UDP-N-acetyl-D-galactosamine; D-Arabinose; L-Arabinose; alpha-D-Glucose; N-Acetylneuraminate; D-Mannose 6-phosphate; GDP-L-fucose; D-Glucosamine; D-Galacturonate; D-Glucosamine 6-phosphate; N-Acetyl-D-glucosamine 6-phosphate; GDP-glucose; alpha-D-Galactose 1-phosphate; Chitin; ADP-glucose; CDP-glucose; UDP-D-galacturonate; D-Mannose 1-phosphate; N-Acetyl-D-mannosamine; alpha-D-Glucose 6-phosphate; Pectin; Chitosan; UDP-L-arabinose; GDP-D-mannuronate; alpha-D-Galactose; Ferricytochrome b5; Ferrocytochrome b5; L-Fucose; UDP-N-acetylmuramate; N-Acetyl-D-galactosamine; UDP-N-acetyl-D-mannosamine; CDP-4-dehydro-6-deoxy-D-glucose; GDP-4-dehydro-6-deoxy-D-mannose; UDP-apiose; Chitobiose; CDP-abequose; UDP-L-rhamnose; GDP-L-galactose; 1,4-beta-D-Xylan; Arabinan; N-Acetylmuramate; GDP-6-deoxy-D-talose; L-Fucose 1-phosphate; GDP-6-deoxy-D-mannose; N-Glycoloyl-neuraminate; CDP-3,6-dideoxy-D-glucose; CDP-3,6-dideoxy-D-mannose; CMP-N-glycoloylneuraminate; UDP-alpha-D-galactofuranose; beta-L-Arabinose 1-phosphate; 1-Phospho-alpha-D-galacturonate; UDP-4-dehydro-6-deoxy-D-glucose; N-Acetyl-D-mannosamine 6-phosphate; CDP-4-dehydro-3,6-dideoxy-D-glucose; N-Acetyl-alpha-D-glucosamine 1-phosphate; UDP-N-acetyl-2-amino-2-deoxy-D-glucuronate; UDP-2-acetamido-4-dehydro-2,6-dideoxyglucose; UDP-2-acetamido-4-amino-2,4,6-trideoxy-alpha-D-glucose; UDP-N-acetyl-3-(1-carboxyvinyl)-D-glucosamine; D-Glucuronate 1-phosphate; D-Glucosaminide; alpha-D-Glucosamine 1-phosphate; UDP-N-acetyl-D-mannosaminouronate; N-Acetylneuraminate 9-phosphate; D-Galactosamine 6-phosphate; UDP-6-sulfoquinovose; UDP-N-acetyl-D-galactosaminuronic acid; GDP-L-gulose; UDP-L-Ara4N; UDP-L-Ara4FN; UDP-L-Ara4O; Undecaprenyl phosphate alpha-L-Ara4FN; Undecaprenyl phosphate alpha-L-Ara4N; alpha-D-Arabinopyranose 1-phosphate; N-Acetylmuramic acid 6-phosphate; GDP-D-arabinopyranose; CDP-4-dehydro-3,6-dideoxy-D-glucose epimer; CDP-ascarylose; UDP-4-keto-rhamnose; N-Acetyl-alpha-D-galactosamine 1-phosphate; UDP-L-arabinofuranose; UDP-2,3-diacetamido-2,3-dideoxy-alpha-D-glucuronate; UDP-2,3-diacetamido-2,3-dideoxy-alpha-D-mannuronate; 1,6-Anhydro-N-acetyl-beta-muramate; UDP-2-acetamido-2,6-dideoxy-beta-L-arabino-hexos-4-ulose; UDP-4-amino-4,6-dideoxy-N-acetyl-beta-L-altrosamine; UDP-2,4-bis(acetamido)-2,4,6-trideoxy-beta-L-altropyranose; 2,4-Bis(acetamido)-2,4,6-trideoxy-beta-L-altropyranose; Pseudaminic acid; CMP-pseudaminic acid; UDP-N,N'-diacetylbacillosamine; UDP-2-acetamido-3-amino-2,3-dideoxy-alpha-D-glucuronate; UDP-2-acetamido-2-deoxy-alpha-D-ribo-hex-3-uluronate; N,N'-Diacetyllegionaminate; CMP-N,N'-diacetyllegionaminate; 2,4-Diacetamido-2,4,6-trideoxy-D-mannopyranose; GDP-4-amino-4,6-dideoxy-alpha-D-mannose; GDP-4-acetamido-4,6-dideoxy-alpha-D-mannose; 3-Deoxy-D-glycero-D-galacto-non-2-ulopyranosonate; N-Acetylmuramic acid alpha-1-phosphate; 3-Deoxy-D-glycero-D-galacto-non-2-ulopyranosonate 9-phosphate; CMP-3-deoxy-D-glycero-D-galacto-non-2-ulopyranosonate; alpha-D-Galactosamine 1-phosphate

The pathway described above: Amino sugar and nucleotide sugar metabolism - Alistipes indistinctus
KEGG pathway ait00520
Class: Metabolism > Carbohydrate metabolism

[Modules complete in this genome]
- UDP-GlcA/GalA biosynthesis, UDP-Glc => UDP-GlcA => UDP-GalA (M00999)
- UDP-Galf biosynthesis, UDP-Glc => UDP-Galf (M01004)
- GDP-L-Fuc biosynthesis, L-Fuc => GDP-L-Fuc (M01001)
- GDP-Man biosynthesis, Fru-6P => GDP-Man (M01000)

[Related pathways]
- Glycolysis / Gluconeogenesis; Pentose and glucuronate interconversions; Fructose and mannose metabolism; Galactose metabolism; Ascorbate and aldarate metabolism; Starch and sucrose metabolism; Polyketide sugar unit biosynthesis; Acarbose and validamycin biosynthesis; Lipopolysaccharide biosynthesis; Peptidoglycan biosynthesis
